AGORA2 Corynebacterium aurimucosum ATCC 700975: ROS detoxification
Organism: Corynebacterium aurimucosum ATCC 700975
3 reactions and 4 genes.

- 2 proton + 2 superoxide -> Hydrogen peroxide + O2 in the cytosol. Superoxide Dismutase (EC 1.15.1.1), encoded by g.2212.peg.1856. KEGG R00275; MetaNetX MNXR104498.
- Hydrogen peroxide + Reduced thioredoxin -> 2 Water + Oxidized thioredoxin in the cytosol. hydrogen peroxide reductase (thioredoxin) (EC 1.11.1.7), encoded by g.2212.peg.1097 or g.2212.peg.1946. MetaNetX MNXR84323.
- 2 Hydrogen peroxide -> 2 Water + O2 in the cytosol. Hydrogen-Peroxide:Hydrogen-Peroxide Oxidoreductase Ec:1.11.1.6, encoded by g.2212.peg.1689 or g.2212.peg.1689. MetaNetX MNXR1045.